Valine, leucine and isoleucine biosynthesis - Lonsdalea britannica
KEGG pathway lbq00290
Organism: Lonsdalea britannica (Prokaryotes > Bacteria > Enterobacteria > Lonsdalea)
Genes are placed on KEGG's reference pathway by orthology. The organism may not use every step.
Class: Metabolism > Amino acid metabolism

Valine/isoleucine biosynthesis, pyruvate => valine / 2-oxobutanoate => isoleucine (module M00019, complete in this genome):
Step 1: Pyruvate => (S)-2-Acetolactate. (S)-2-Acetolactate + CO2 <=> 2 Pyruvate (R00226, EC 2.2.1.6). Catalysed by acetolactate synthase I/II/III large subunit: ilvB (CKQ53_02560), CKQ53_04270, CKQ53_08105, CKQ53_16155; acetolactate synthase I/III small subunit: CKQ53_02565; acetolactate synthase II small subunit: CKQ53_04265.
Step 2: (S)-2-Acetolactate <=> 3-Hydroxy-3-methyl-2-oxobutanoic acid (R05071, EC 1.1.1.86). Catalysed by ketol-acid reductoisomerase: CKQ53_04235.
Step 3: 3-Hydroxy-3-methyl-2-oxobutanoic acid <=> (R)-2,3-Dihydroxy-3-methylbutanoate. (R)-2,3-Dihydroxy-3-methylbutanoate + NADP+ <=> 3-Hydroxy-3-methyl-2-oxobutanoic acid + NADPH + H+ (R04440, EC 1.1.1.86). Catalysed by ketol-acid reductoisomerase: CKQ53_04235.
Alternative to steps 2-3: (S)-2-Acetolactate => (R)-2,3-Dihydroxy-3-methylbutanoate. (R)-2,3-Dihydroxy-3-methylbutanoate + NADP+ <=> (S)-2-Acetolactate + NADPH + H+ (R04439, EC 1.1.1.86). Catalysed by ketol-acid reductoisomerase: CKQ53_04235.
Step 4: (R)-2,3-Dihydroxy-3-methylbutanoate => 3-Methyl-2-oxobutanoic acid. (R)-2,3-Dihydroxy-3-methylbutanoate <=> 3-Methyl-2-oxobutanoic acid + H2O (R04441, EC 4.2.1.9). Catalysed by dihydroxy-acid dehydratase: CKQ53_04255.
Step 5: 3-Methyl-2-oxobutanoic acid => L-Valine. L-Valine + 2-Oxoglutarate <=> 3-Methyl-2-oxobutanoic acid + L-Glutamate (R01214, EC 2.6.1.42). Catalysed by branched-chain amino acid aminotransferase: CKQ53_04260.
Step 6: New starting compound: 2-Oxobutanoate => (S)-2-Aceto-2-hydroxybutanoate. Pyruvate + 2-Oxobutanoate <=> (S)-2-Aceto-2-hydroxybutanoate + CO2 (R08648, EC 2.2.1.6). Catalysed by acetolactate synthase I/II/III large subunit: ilvB, CKQ53_04270, CKQ53_08105, CKQ53_16155; acetolactate synthase I/III small subunit: CKQ53_02565; acetolactate synthase II small subunit: CKQ53_04265.
Step 7: (S)-2-Aceto-2-hydroxybutanoate <=> (R)-3-Hydroxy-3-methyl-2-oxopentanoate (R05069, EC 1.1.1.86). Catalysed by ketol-acid reductoisomerase: CKQ53_04235.
Step 8: (R)-3-Hydroxy-3-methyl-2-oxopentanoate <=> (R)-2,3-Dihydroxy-3-methylpentanoate. (R)-2,3-Dihydroxy-3-methylpentanoate + NADP+ <=> (R)-3-Hydroxy-3-methyl-2-oxopentanoate + NADPH + H+ (R05068, EC 1.1.1.86). Catalysed by ketol-acid reductoisomerase: CKQ53_04235.
Step 9: (R)-2,3-Dihydroxy-3-methylpentanoate => (S)-3-Methyl-2-oxopentanoic acid. (R)-2,3-Dihydroxy-3-methylpentanoate <=> (S)-3-Methyl-2-oxopentanoic acid + H2O (R05070, EC 4.2.1.9). Catalysed by dihydroxy-acid dehydratase: CKQ53_04255.
Step 10: (S)-3-Methyl-2-oxopentanoic acid => L-Isoleucine. L-Isoleucine + 2-Oxoglutarate <=> (S)-3-Methyl-2-oxopentanoic acid + L-Glutamate (R02199, EC 2.6.1.42). Catalysed by branched-chain amino acid aminotransferase: CKQ53_04260.

Leucine biosynthesis, 2-oxoisovalerate => 2-oxoisocaproate (module M00432, complete in this genome):
Step 1: 3-Methyl-2-oxobutanoic acid + Acetyl-CoA => alpha-Isopropylmalate. alpha-Isopropylmalate + CoA <=> Acetyl-CoA + 3-Methyl-2-oxobutanoic acid + H2O (R01213, EC 2.3.3.13). Catalysed by 2-isopropylmalate synthase: CKQ53_02495, CKQ53_02900.
Step 2: alpha-Isopropylmalate <=> (2R,3S)-3-Isopropylmalate. alpha-Isopropylmalate <=> 2-Isopropylmaleate + H2O (R03968, EC 4.2.1.33). Catalysed by 3-isopropylmalate/(R)-2-methylmalate dehydratase large subunit: leuC (CKQ53_02505); 3-isopropylmalate/(R)-2-methylmalate dehydratase small subunit: leuD (CKQ53_02510). Then: (2R,3S)-3-Isopropylmalate <=> 2-Isopropylmaleate + H2O (R04001, EC 4.2.1.33). Catalysed by 3-isopropylmalate/(R)-2-methylmalate dehydratase large subunit: leuC; 3-isopropylmalate/(R)-2-methylmalate dehydratase small subunit: leuD.
Step 3: (2R,3S)-3-Isopropylmalate => 4-Methyl-2-oxopentanoate. (2R,3S)-3-Isopropylmalate + NAD+ <=> (2S)-2-Isopropyl-3-oxosuccinate + NADH + H+ (R04426, EC 1.1.1.85). Catalysed by 3-isopropylmalate dehydrogenase: leuB (CKQ53_02500). Then: 4-Methyl-2-oxopentanoate + CO2 <=> (2S)-2-Isopropyl-3-oxosuccinate (R01652). Non-enzymatic.

Isoleucine biosynthesis, pyruvate => 2-oxobutanoate (module M00535, partly present):
Step 1: Pyruvate => (R)-2-Methylmalate. Reaction R07399. No gene is listed for this step.
Step 2: (R)-2-Methylmalate => 2-Methylmaleate. (R)-2-Methylmalate <=> 2-Methylmaleate + H2O (R03896, EC 4.2.1.35). Catalysed by 3-isopropylmalate/(R)-2-methylmalate dehydratase large subunit: leuC; 3-isopropylmalate/(R)-2-methylmalate dehydratase small subunit: leuD.
Step 3: 2-Methylmaleate => D-erythro-3-Methylmalate. 2-Methylmaleate + H2O <=> D-erythro-3-Methylmalate (R03898, EC 4.2.1.35). Catalysed by 3-isopropylmalate/(R)-2-methylmalate dehydratase large subunit: leuC; 3-isopropylmalate/(R)-2-methylmalate dehydratase small subunit: leuD.
Step 4: D-erythro-3-Methylmalate => 2-Oxobutanoate. 2-Oxobutanoate + CO2 + NADH + H+ <=> D-erythro-3-Methylmalate + NAD+ (R00994, EC 1.1.1.85). Catalysed by 3-isopropylmalate dehydrogenase: leuB.

Further reactions:
L-Threonine => 2-Oxobutanoate. L-Threonine <=> 2-Oxobutanoate + Ammonia (R00996, EC 4.3.1.19). Catalysed by threonine dehydratase: ilvA (CKQ53_04250).
3-Methyl-2-oxobutanoic acid <=> L-Valine. L-Valine + Pyruvate <=> 3-Methyl-2-oxobutanoic acid + L-Alanine (R01215, EC 2.6.1.66). Catalysed by valine--pyruvate aminotransferase: CKQ53_05530; alanine-synthesizing transaminase: CKQ53_16785.
L-Leucine <=> 4-Methyl-2-oxopentanoate. L-Leucine + 2-Oxoglutarate <=> 4-Methyl-2-oxopentanoate + L-Glutamate (R01090, EC 2.6.1.42). Catalysed by branched-chain amino acid aminotransferase: CKQ53_04260.

Modules complete in this genome:
Valine/isoleucine biosynthesis, pyruvate => valine / 2-oxobutanoate => isoleucine (M00019)
Isoleucine biosynthesis, threonine => 2-oxobutanoate => isoleucine (M00570)
Leucine biosynthesis, 2-oxoisovalerate => 2-oxoisocaproate (M00432)
